# RNA polymerase - Mesorhizobium ciceri biovar biserrulae
KEGG pathway mci03020
Organism: Mesorhizobium ciceri biovar biserrulae (Prokaryotes > Bacteria > Alphaproteobacteria > Mesorhizobium)
Derived from the reference map by orthology, which does not show that the pathway is active here.
Class: Genetic Information Processing > Transcription

Genes
Mesci_3614: DNA-directed RNA polymerase, beta subunit [K03043; EC 2.7.7.6]
Mesci_3615: DNA-directed RNA polymerase, beta' subunit [K03046; EC 2.7.7.6]
Mesci_3650: DNA-directed RNA polymerase, alpha subunit [K03040; EC 2.7.7.6]
Mesci_4828: DNA-directed RNA polymerase, omega subunit [K03060; EC 2.7.7.6]
Mesci_6070: RNA polymerase Rpb6 [K03060; EC 2.7.7.6]
